Pathway: Mycolic acid biosynthesis - Mitsuaria sp. 7
KEGG pathway miu00074
Organism: Mitsuaria sp. 7 (Prokaryotes > Bacteria > Betaproteobacteria > Roseateles)
Derived from the reference map by orthology, which does not show that the pathway is active here.
Class: Metabolism > Lipid metabolism

Mycolic acids are alpha-alkyl, beta-hydroxy long-chain fatty acids, which are essential components of the cell walls of mycobacteria and related bacteria such as Nocardia and Rhodococcus. The structures of mycolic acids are composed of a meromycolic chain and an alpha-branch. Functional groups and carbon chain lengths vary depending on the genus, species and strain levels of bacteria. Corynebacteria also synthesize mycolic acids, called corynomycolic acids, which are shorter and less modified than mycobacterial mycolic acids. In mycobacteria, the biosynthetic pathway starts with de novo synthesis and elongation of fatty acids by FAS I and FAS II, respectively. FAS II products undergo further elongation, desaturation and modification to produce meromycolic acids, while carboxylation of very-long-chain acyl-CoA further elongated by FAS I yields carboxyacyl-CoA (alpha-branch). Mycolic beta-ketoester formed by condensation of the activated meromycolic chain and the carboxylated acyl chain, upon reduction, leads to the mature mycolate, TMM (trehalose monomycolate). Mycolyltransferase (Ag85) then catalyzes the transfer of a mycolate from TMM to the cell wall arabinogalactan and to other TMMs to form mAGP and TDM (trehalose dimycolate), respectively.

Reactions:
- Malonyl-CoA + Acyl-carrier protein => Malonyl-[acyl-carrier protein]. Malonyl-CoA + Acyl-carrier protein <=> CoA + Malonyl-[acyl-carrier protein] (R01626, EC 2.3.1.39). Catalysed by [acyl-carrier-protein] S-malonyltransferase: ABE85_17485.
- Apo-[acyl-carrier protein] => Acyl-carrier protein. CoA + Apo-[acyl-carrier protein] <=> Adenosine 3',5'-bisphosphate + Acyl-carrier protein (R01625, EC 2.7.8.7). Catalysed by holo-[acyl-carrier protein] synthase: ABE85_17420.

Other genes on the map:
- ABE85_12325: acyl carrier protein [K02078]
- ABE85_17475: acyl carrier protein [K02078]
- ABE85_20995: acyl carrier protein [K02078]
- ABE85_21000: acyl carrier protein [K02078]
